Selenocysteinyl-tRNA(Sec) biosynthesis in Maritalea mobilis

Class: Aminoacyl-tRNA biosynthesis. Proteins placed by automatic annotation (unreviewed entries).

Sub-pathway: L-seryl-tRNA(Sec) from L-serine and tRNA(Sec)
Step 1 of 1: serine--tRNA ligase (EC 6.1.1.11). Genes: serS (ATL17_0221, A0A4R6VUF5)
  tRNA(Ser) + L-serine + ATP = L-seryl-tRNA(Ser) + AMP + diphosphate + H(+) [RHEA:12292]
  tRNA(Sec) + L-serine + ATP = L-seryl-tRNA(Sec) + AMP + diphosphate + H(+) [RHEA:42580]
